guanosine nucleotides degradation II

Organism: Zea mays
Source: CornCyc table of 20230103 (computationally predicted pathway/genome database)

Reactions in order:
1. GMP + H2O => guanosine + phosphate (EC 3.1.3.5; RXN-7609)
   enzyme: 5'-nucleotidase, encoded by Zm00001eb413500, Zm00001eb361250, Zm00001eb333800, Zm00001eb313430, Zm00001eb302930, Zm00001eb218510, Zm00001eb155170, Zm00001eb059100
2. guanosine + H2O => D-ribofuranose + guanine (EC 3.2.2.1; RXN0-366)
   enzyme: purine nucleosidase, encoded by Zm00001eb096030
3. H+ + H2O + guanine => xanthine + ammonium (EC 3.5.4.3; GUANINE-DEAMINASE-RXN)
   enzyme: guanine deaminase, encoded by Zm00001eb063360, Zm00001eb095970, Zm00001eb096970, Zm00001eb171910, Zm00001eb299350, Zm00001eb304250, Zm00001eb304260
4. xanthine + NAD+ + H2O <=> urate + NADH + H+ (EC 1.17.1.4; RXN0-901)
   enzyme: xanthine:NAD+ oxidoreductase, encoded by Zm00001eb021020, Zm00001eb027570, Zm00001eb411330

Genes (19): Zm00001eb413500, Zm00001eb361250, Zm00001eb333800, Zm00001eb313430, Zm00001eb302930, Zm00001eb218510, Zm00001eb155170, Zm00001eb059100, Zm00001eb096030, Zm00001eb063360, Zm00001eb095970, Zm00001eb096970, Zm00001eb171910, Zm00001eb299350, Zm00001eb304250, Zm00001eb304260, Zm00001eb021020, Zm00001eb027570, Zm00001eb411330

Identifier: PWY-6606
Pathway class: Guanosine Nucleotide Degradation
Part of: superpathway of guanosine nucleotides degradation (plants)
Evidence in the reference record: computational

Summary (from the reference record of this pathway):
General Background The distinction between nucleoside degradation and salvage is not always straight forward. A general rule is that degradation pathways start with the nucleotide forms and convert them to simpler forms, eventually leading to complete mineralization, while salvage pathways start with either the nucleoside or the free base form, and convert those to the nucleotide forms. Nucleotide recycling is achieved by a combination of both types - a nucleotide is partially degraded via a degradation pathway, but the products are shuttled into a salvage pathway rather then towrds complete mineralization. About This Pathway In most plants, purine nucleotides are completely degraded to CO2 and ammonia via the ureides S-allantoin and allantoate. This degradation proceeds via the intermediates xanthine and urate. The initial step of GMP degradation in this pathway is the conversion of GMP to guanosine, which can be degraded to xanthine via guanine. The enzyme that converts guanosine to guanine, guanosine deaminase, has been reported in fungi [PMID 7551735] and green plants. A different route from guanosine to xanthine is described in guanosine nucleotides degradation I. xanthine is converted to urate by xanthine dehydrogenase [PMID 14726515], and the latter is converted to S-allantoin as described in urate degradation to allantoin. This plant/fungal pathway is very similar to that found in mammals. However, mammals do not have the enzyme guanosine deaminase (EC 3.5.4.15) and instead use purine nucleoside phosphorylase (EC 2.4.2.1) [PMID 14725335] (see pathway guanosine nucleotides degradation III).
